# Redox homeostasis > thiol-based redox regulation > thioredoxin activities > Z-type thioredoxin

Organism: Miscanthus sinensis
Source: MapMan bin assignment (PLAZA 5.0)

Genes assigned to this bin (2):
- Misin07G322300
- Misin13G089300

Identifier: 10.4.3.7
Parent bin: Redox homeostasis > thiol-based redox regulation > thioredoxin activities
